MapMan bin: Protein biosynthesis > aminoacyl-tRNA synthetase activities > arginine-tRNA ligase
Species: Cucumis sativus L.
Database: MapMan bin assignment (PLAZA 5.0)
Identifier: 17.2.2
Parent bin: Protein biosynthesis > aminoacyl-tRNA synthetase activities

Genes assigned to this bin (1):
- CsaV3_1G039910
